Diabetic cardiomyopathy - Arvicola amphibius (Eurasian water vole)
KEGG pathway aamp05415
Organism: Arvicola amphibius (Eurasian water vole) (Eukaryotes > Animals > Mammals > Rodents)
Projected from a reference pathway through KEGG orthologs, so not all of it need apply to this organism.
Class: Human Diseases > Cardiovascular disease

Diabetic cardiomyopathy has been defined as left ventricular dysfunction that occurs among patients with diabetes mellitus independent of a recognized cause such as coronary artery disease or hypertension. The pathogenesis of diabetic cardiomyopathy broadly involves hyperglycemia, increased circulating fatty acids, and insulin resistance contributing to reactive oxygen species (ROS) generation, mitochondrial dysfunction, impaired calcium metabolism, Renin-Angiotensin System (RAS) activation, and altered substrate metabolism. These effects result in cardiac fibrosis, hypertrophy, cardiomyocyte death, contractile dysfunction, endothelial cell damage and eventually heart failure. In the process of cardiac fibrosis, cardiac fibroblasts are the final effector cell.

## Interactions and regulation (reference wiring, genes placed by orthology)
UDP-N-acetyl-alpha-D-glucosamine activates Camk2g group (Camk2g, Camk2d, Camk2b, Camk2a), Tnni3 and Pln.
UDP-N-acetyl-alpha-D-glucosamine inhibits Sp1.
Camk2g group activates Ryr2.
Sp1 indirectly activates Atp2a2/Atp2a1/Atp2a3.
Prkcb indirectly activates Nfkb1/Rela.
Nfkb1/Rela induces expression of Mmp2/Mmp9, Col1a2/Col1a1/Col3a1 and Tgfb1/Tgfb2/Tgfb3.
Nfkb1/Rela indirectly activates Agt, Ren and 119800259 [CMA1]/119800347 [CMA1]/119800240 [CMA1].
[Protein]-N(epsilon)-(carboxymethyl)lysine/[Protein]-N(epsilon)-(carboxyethyl)lysine/[Protein]-pyrraline indirectly activates Nfkb1/Rela.
[Protein]-N(epsilon)-(carboxymethyl)lysine/[Protein]-N(epsilon)-(carboxyethyl)lysine/[Protein]-pyrraline activates Ager.
Ager indirectly activates Mapk11 group (Mapk11, Mapk12, Mapk13, Mapk14), the complex of Cybb + 119802000 [CYBA] + Ncf1 + Ncf2 + Rac1/Rac2/119814535 [RAC1] + Ncf4, Nfkb1/Rela and Mapk9/Mapk10/Mapk8.
Ren activates Angiotensin I.
Hydrogen peroxide/Superoxide indirectly activates Nfkb1/Rela.
119800259 [CMA1]/119800347 [CMA1]/119800240 [CMA1] activates Angiotensin II.
Agtr1/119817416 [AGTR1] indirectly activates the complex of Cybb + 119802000 [CYBA] + Ncf1 + Ncf2 + Rac1/Rac2/119814535 [RAC1] + Ncf4.
Fatty acid activates Ppara.
Ppara induces expression of Cpt1b, Pdk3/Pdk2/Pdk4 and Cd36.
Ins activates Insr.
Insr activates Irs1 by phosphorylation.
Irs1 has lost its interaction with Pik3cd group (Pik3cd, Pik3cb, Pik3ca, Pik3r1, Pik3r2, 119817743 [PIK3R1_2_3]).
Pik3cd group has lost its interaction with Phosphatidylinositol-3,4,5-trisphosphate.
Phosphatidylinositol-3,4,5-trisphosphate activates Akt1/Akt2/Akt3.
Akt1/Akt2/Akt3 indirectly activates Mtor.
Akt1/Akt2/Akt3 activates Tbc1d4 by phosphorylation.
Akt1/Akt2/Akt3 has lost its interaction with Gsk3b.
Gsk3b inhibits Gys2/Gys1 by phosphorylation.
Gys2/Gys1 activates Starch.
Pten inhibits Phosphatidylinositol-3,4,5-trisphosphate by dephosphorylation.
N-Acylsphingosine activates Prkca/Prkcd, Ptpa, Ppp1ca group (Ppp1ca, Ppp1cc, Ppp1cb, 119804974 [PPP1C]), Ctsd and Prkcz.
Prkca/Prkcd inhibits Irs1 by phosphorylation.
Pdk3/Pdk2/Pdk4 inhibits Pdha2/Pdha1/Pdhb.
Hydrogen peroxide activates Vdac1 group (Vdac1, Vdac2, Vdac3, Slc25a5, Slc25a4, Slc25a31, Ppif, 119807859 [SLC25A4S], 119800309 [SLC25A4S], 119815168 [SLC25A4S], 119817121 [SLC25A4S], 119804458 [SLC25A4S], 119812681 [SLC25A4S], 119819282 [SLC25A4S]).
Hydrogen peroxide/Superoxide indirectly activates Prkca/Prkcb/Prkcg.
Prkca/Prkcb/Prkcg indirectly inhibits Nos3.
Nos3 activates Nitric oxide.
UDP-N-acetyl-alpha-D-glucosamine inhibits Nos3.
Parp1 inhibits Gapdh group (Gapdh, 119814898 [GAPDH], 119815417 [GAPDH], 119807305 [GAPDH], 119809429 [GAPDH], 119809155 [GAPDH], 119815493 [GAPDH], 119809687 [GAPDH], 119816981 [GAPDH], 119823438 [GAPDH], 119823565 [GAPDH], 119804638 [GAPDH], 119804679 [GAPDH], 119805300 [GAPDH], 119805853 [GAPDH], 119812736 [GAPDH], 119826241 [GAPDH], 119826248 [GAPDH], 119826257 [GAPDH], 119800152 [GAPDH], 119807293 [GAPDH]).
Tgfb1/Tgfb2/Tgfb3 activates Tgfbr1/Tgfbr2.
Tgfbr1/Tgfbr2 activates Smad2/Smad3.
Smad2/Smad3 induces expression of Tgfb1/Tgfb2/Tgfb3, Col1a2/Col1a1/Col3a1 and Mmp2/Mmp9.
119812098 [ACE]/119812858 [ACE] activates Angiotensin II.
Angiotensin II activates Agtr1/119817416 [AGTR1].
Agtr1/119817416 [AGTR1] indirectly activates Plcb2 group (Plcb2, Plcb1, Plcb4, Plcb3).
D-Glucose indirectly activates Prkcb.
Prkcb indirectly activates Tgfb1/Tgfb2/Tgfb3, Col1a2/Col1a1/Col3a1 and Mmp2/Mmp9.
Diacylglycerol activates Plcb2 group and Prkcb.
D-Glucose indirectly inhibits G6pd.
G6pd has lost its interaction with NADPH.
Gsr has lost its interaction with Glutathione.

## Genes
Slc2a1 (119816753): solute carrier family 2, facilitated glucose transporter member 1 [K07299]
Slc2a4 (119812189): solute carrier family 2, facilitated glucose transporter member 4 isoform X1 [K07191]
Gfpt2 (119812571): glutamine--fructose-6-phosphate aminotransferase [isomerizing] 2 [K00820; EC 2.6.1.16]
Gfpt1 (119806840): glutamine--fructose-6-phosphate aminotransferase [isomerizing] 1 isoform X1 [K00820; EC 2.6.1.16]
Camk2g (119800462): calcium/calmodulin-dependent protein kinase type II subunit gamma isoform X1 [K04515; EC 2.7.11.17]
Camk2d (119800784): calcium/calmodulin-dependent protein kinase type II subunit delta isoform X1 [K04515; EC 2.7.11.17]
Camk2b (119808786): calcium/calmodulin-dependent protein kinase type II subunit beta isoform X1 [K04515; EC 2.7.11.17]
Camk2a (119814221): calcium/calmodulin-dependent protein kinase type II subunit alpha isoform X1 [K04515; EC 2.7.11.17]
Tnni3 (119821433): troponin I, cardiac muscle [K12044]
Ryr2 (119817089): ryanodine receptor 2 [K04962]
Pln (119820485): cardiac phospholamban [K05852]
Atp2a2 (119824551): sarcoplasmic/endoplasmic reticulum calcium ATPase 2 [K05853; EC 7.2.2.10]
Atp2a1 (119826284): sarcoplasmic/endoplasmic reticulum calcium ATPase 1 isoform X1 [K05853; EC 7.2.2.10]
Atp2a3 (119813074): sarcoplasmic/endoplasmic reticulum calcium ATPase 3 isoform X1 [K05853; EC 7.2.2.10]
Sp1 (119823260): transcription factor Sp1 isoform X1 [K04684]
Agt (119801880): angiotensinogen isoform X1 [K09821]
Ren (119828011): renin [K01380; EC 3.4.23.15]
119800259: mast cell protease 4-like [K01329; EC 3.4.21.39]
119800347: chymase-like [K01329; EC 3.4.21.39]
119800240: mast cell protease 4-like [K01329; EC 3.4.21.39]
Prkcb (119822917): protein kinase C beta type isoform X1 [K19662; EC 2.7.11.13]
Ager (119822474): advanced glycosylation end product-specific receptor isoform X1 [K19722]
Cybb (119805427): NADPH oxidase 2 [K21421; EC 1.-.-.-]
Ncf1 (119825197): LOW QUALITY PROTEIN: neutrophil cytosol factor 1 [K08011]
119802000: cytochrome b-245, alpha polypeptide [K08009]
Ncf2 (119827668): neutrophil cytosol factor 2 isoform X1 [K08010]
Ncf4 (119824015): neutrophil cytosol factor 4 [K08012]
119814535: Ras-related C3 botulinum toxin substrate 1 [K04392]
Rac1 (119824999): ras-related C3 botulinum toxin substrate 1 isoform X1 [K04392]
Rac2 (119822752): ras-related C3 botulinum toxin substrate 2 [K07860]
119817416: angiotensin II receptor type 1 [K04166]
Agtr1 (119826658): type-1 angiotensin II receptor [K04166]
Nfkb1 (119801102): nuclear factor NF-kappa-B p105 subunit isoform X1 [K02580]
Rela (119803437): transcription factor p65 isoform X1 [K04735]
Mapk11 (119822988): mitogen-activated protein kinase 11 [K04441; EC 2.7.11.24]
Mapk12 (119823276): mitogen-activated protein kinase 12 [K04441; EC 2.7.11.24]
Mapk13 (119823839): mitogen-activated protein kinase 13 isoform X1 [K04441; EC 2.7.11.24]
Mapk14 (119823840): mitogen-activated protein kinase 14 isoform X1 [K04441; EC 2.7.11.24]
Mapk9 (119811270): LOW QUALITY PROTEIN: mitogen-activated protein kinase 9 [K04440; EC 2.7.11.24]
Mapk10 (119813574): mitogen-activated protein kinase 10 [K04440; EC 2.7.11.24]
Mapk8 (119827427): mitogen-activated protein kinase 8 isoform X1 [K04440; EC 2.7.11.24]
Mmp2 (119802075): 72 kDa type IV collagenase isoform X1 [K01398; EC 3.4.24.24]
Mmp9 (119815014): matrix metalloproteinase-9 [K01403; EC 3.4.24.35]
Col1a2 (119807796): collagen alpha-2(I) chain [K06236]
Col1a1 (119811687): LOW QUALITY PROTEIN: collagen alpha-1(I) chain [K06236]
Col3a1 (119803905): collagen alpha-1(III) chain [K19720]
Tgfb1 (119821456): transforming growth factor beta-1 proprotein isoform X1 [K13375]
Tgfb2 (119827432): transforming growth factor beta-2 proprotein isoform X1 [K13376]
Tgfb3 (119819138): transforming growth factor beta-3 proprotein [K13377]
Cd36 (119803986): platelet glycoprotein 4 [K06259]
Ppara (119822872): peroxisome proliferator-activated receptor alpha isoform X1 [K07294]
Cpt1b (119822804): carnitine O-palmitoyltransferase 1, muscle isoform [K19523; EC 2.3.1.21]
Pdk3 (119805279): pyruvate dehydrogenase kinase, isozyme 3 [K00898; EC 2.7.11.2]
Pdk2 (119812531): pyruvate dehydrogenase kinase, isozyme 2 [K00898; EC 2.7.11.2]
Pdk4 (119806697): pyruvate dehydrogenase kinase, isozyme 4 [K00898; EC 2.7.11.2]
Prkca (119812144): protein kinase C alpha type [K02677; EC 2.7.11.13]
Prkcd (119827346): protein kinase C delta type [K06068; EC 2.7.11.13]
Ptpa (119819026): serine/threonine-protein phosphatase 2A activator isoform X1 [K17605]
Ppp1ca (119801984): serine/threonine-protein phosphatase PP1-alpha catalytic subunit [K06269; EC 3.1.3.16]
119804974: serine/threonine-protein phosphatase PP1-gamma catalytic subunit-like [K06269; EC 3.1.3.16]
Ppp1cc (119825387): serine/threonine-protein phosphatase PP1-gamma catalytic subunit [K06269; EC 3.1.3.16]
Ppp1cb (119807529): serine/threonine-protein phosphatase PP1-beta catalytic subunit [K06269; EC 3.1.3.16]
Ctsd (119802120): cathepsin D [K01379; EC 3.4.23.5]
Prkcz (119816609): protein kinase C zeta type [K18952; EC 2.7.11.13]
Cpt2 (119817978): carnitine O-palmitoyltransferase 2, mitochondrial [K08766; EC 2.3.1.21]
Ins (119805421): insulin [K04526]
Insr (119825604): insulin receptor isoform X1 [K04527; EC 2.7.10.1]
Irs1 (119820738): insulin receptor substrate 1 [K16172]
Pik3cd (119816315): phosphatidylinositol 4,5-bisphosphate 3-kinase catalytic subunit delta isoform isoform X1 [K00922; EC 2.7.1.153]
Pik3cb (119810503): phosphatidylinositol 4,5-bisphosphate 3-kinase catalytic subunit beta isoform isoform X1 [K00922; EC 2.7.1.153]
Pik3ca (119826317): LOW QUALITY PROTEIN: phosphatidylinositol 4,5-bisphosphate 3-kinase catalytic subunit alpha isoform [K00922; EC 2.7.1.153]
Pik3r1 (119808979): phosphatidylinositol 3-kinase regulatory subunit alpha isoform X1 [K02649]
119817743: phosphoinositide-3-kinase regulatory subunit alpha/beta/delta [K02649]
Pik3r2 (119812102): phosphatidylinositol 3-kinase regulatory subunit beta [K02649]
Pten (119806133): LOW QUALITY PROTEIN: phosphatidylinositol 3,4,5-trisphosphate 3-phosphatase and dual-specificity protein phosphatase PTEN [K01110; EC 3.1.3.16, 3.1.3.48, 3.1.3.67]
Akt1 (119818643): RAC-alpha serine/threonine-protein kinase isoform X1 [K04456; EC 2.7.11.1]
Akt2 (119820487): RAC-beta serine/threonine-protein kinase [K04456; EC 2.7.11.1]
Akt3 (119827246): RAC-gamma serine/threonine-protein kinase isoform X1 [K04456; EC 2.7.11.1]
Mtor (119816408): serine/threonine-protein kinase mTOR [K07203; EC 2.7.11.1]
Gsk3b (119824224): LOW QUALITY PROTEIN: glycogen synthase kinase-3 beta [K03083; EC 2.7.11.26]
Gys2 (119808488): glycogen [starch] synthase, liver [K00693; EC 2.4.1.11]
Gys1 (119802804): glycogen [starch] synthase, muscle [K00693; EC 2.4.1.11]
Tbc1d4 (119800356): TBC1 domain family member 4 isoform X1 [K17902]
Mpc1l (119806976): mitochondrial pyruvate carrier 1-like protein [K22138]
Mpc1 (119820663): mitochondrial pyruvate carrier 1 [K22138]
Mpc2 (119827844): mitochondrial pyruvate carrier 2 [K22139]
119817593: mitochondrial pyruvate carrier 2-like [K22139]
Pdha2 (119801461): pyruvate dehydrogenase E1 component subunit alpha, testis-specific form, mitochondrial isoform X1 [K00161; EC 1.2.4.1]
Pdha1 (119804661): pyruvate dehydrogenase E1 component subunit alpha, somatic form, mitochondrial [K00161; EC 1.2.4.1]
Pdhb (119827042): pyruvate dehydrogenase E1 component subunit beta, mitochondrial [K00162; EC 1.2.4.1]
Ndufv1 (119815378): NADH dehydrogenase [ubiquinone] flavoprotein 1, mitochondrial [K03942; EC 7.1.1.2]
Ndufv2 (119821089): NADH dehydrogenase [ubiquinone] flavoprotein 2, mitochondrial [K03943; EC 7.1.1.2]
Ndufv3 (119823492): NADH dehydrogenase [ubiquinone] flavoprotein 3, mitochondrial isoform X1 [K03944]
Ndufa1 (119804764): NADH dehydrogenase [ubiquinone] 1 alpha subcomplex subunit 1 [K03945]
Ndufa2 (119814379): NADH dehydrogenase [ubiquinone] 1 alpha subcomplex subunit 2 [K03946]
119808469: NADH dehydrogenase (ubiquinone) 1 alpha subcomplex subunit 2 [K03946]
Ndufa3 (119821547): NADH dehydrogenase [ubiquinone] 1 alpha subcomplex subunit 3 [K03947]
119822367: NADH dehydrogenase (ubiquinone) 1 alpha subcomplex subunit 3 [K03947]
119816292: NADH dehydrogenase (ubiquinone) 1 alpha subcomplex subunit 3 [K03947]
119817139: NADH dehydrogenase (ubiquinone) 1 alpha subcomplex subunit 3 [K03947]
119800371: NADH dehydrogenase (ubiquinone) 1 alpha subcomplex subunit 4 [K03948]
Coxfa4 (119808111): cytochrome c oxidase subunit NDUFA4 [K03948]
Coxfa4l2 (119803343): NADH dehydrogenase [ubiquinone] 1 alpha subcomplex subunit 4-like 2 [K03948]
119813558: NADH dehydrogenase (ubiquinone) 1 alpha subcomplex subunit 4 [K03948]
Ndufa5 (119807886): NADH dehydrogenase [ubiquinone] 1 alpha subcomplex subunit 5 [K03949]
119810302: NADH dehydrogenase (ubiquinone) 1 alpha subcomplex subunit 5 [K03949]
Ndufa6 (119822816): NADH dehydrogenase [ubiquinone] 1 alpha subcomplex subunit 6 [K03950]
119815606: NADH dehydrogenase (ubiquinone) 1 alpha subcomplex subunit 7 [K03951]
Ndufa7 (119825491): NADH dehydrogenase [ubiquinone] 1 alpha subcomplex subunit 7 isoform X1 [K03951]
Ndufa8 (119819937): NADH dehydrogenase [ubiquinone] 1 alpha subcomplex subunit 8 [K03952]
Ndufa9 (119807526): NADH dehydrogenase [ubiquinone] 1 alpha subcomplex subunit 9, mitochondrial [K03953]
Ndufa10 (119821505): NADH dehydrogenase [ubiquinone] 1 alpha subcomplex subunit 10, mitochondrial [K03954]
119810151: NADH dehydrogenase (ubiquinone) 1 alpha subcomplex subunit 10 [K03954]
Ndufab1 (119827973): acyl carrier protein, mitochondrial [K03955]
119808788: NADH dehydrogenase (ubiquinone) 1 alpha/beta subcomplex 1, acyl-carrier protein [K03955]
119812443: NADH dehydrogenase (ubiquinone) 1 alpha/beta subcomplex 1, acyl-carrier protein [K03955]
119807454: NADH dehydrogenase (ubiquinone) 1 alpha/beta subcomplex 1, acyl-carrier protein [K03955]
Ndufa11 (119810775): NADH dehydrogenase [ubiquinone] 1 alpha subcomplex subunit 11 [K03956]
119811058: NADH dehydrogenase (ubiquinone) 1 alpha subcomplex subunit 11 [K03956]
Ndufa12 (119803407): NADH dehydrogenase [ubiquinone] 1 alpha subcomplex subunit 12 [K11352]
Ndufa13 (119813692): NADH dehydrogenase [ubiquinone] 1 alpha subcomplex subunit 13 [K11353]
Ndufb1 (119818574): NADH dehydrogenase [ubiquinone] 1 beta subcomplex subunit 1 [K03957]
119800598: NADH dehydrogenase (ubiquinone) 1 beta subcomplex subunit 2 [K03958]
Ndufb2 (119806913): NADH dehydrogenase [ubiquinone] 1 beta subcomplex subunit 2, mitochondrial [K03958]
Ndufb3 (119804078): NADH dehydrogenase [ubiquinone] 1 beta subcomplex subunit 3 [K03959]
Ndufb4 (119825606): NADH dehydrogenase [ubiquinone] 1 beta subcomplex subunit 4 [K03960]
Ndufb5 (119825940): NADH dehydrogenase [ubiquinone] 1 beta subcomplex subunit 5, mitochondrial [K03961]
Ndufb6 (119825963): LOW QUALITY PROTEIN: NADH dehydrogenase [ubiquinone] 1 beta subcomplex subunit 6 [K03962]
Ndufb7 (119801780): NADH dehydrogenase [ubiquinone] 1 beta subcomplex subunit 7 [K03963]
Ndufb8 (119811753): NADH dehydrogenase [ubiquinone] 1 beta subcomplex subunit 8, mitochondrial isoform X1 [K03964]
Ndufb9 (119823332): NADH dehydrogenase [ubiquinone] 1 beta subcomplex subunit 9 [K03965]
Ndufb10 (119812927): NADH dehydrogenase [ubiquinone] 1 beta subcomplex subunit 10 [K03966]
Ndufb11 (119804641): NADH dehydrogenase [ubiquinone] 1 beta subcomplex subunit 11, mitochondrial [K11351]
119804932: NADH dehydrogenase (ubiquinone) Fe-S protein 1 [K03934; EC 7.1.1.2]
Ndufs1 (119820696): NADH-ubiquinone oxidoreductase 75 kDa subunit, mitochondrial [K03934; EC 7.1.1.2]
Ndufs2 (119827486): NADH dehydrogenase [ubiquinone] iron-sulfur protein 2, mitochondrial [K03935; EC 7.1.1.2]
Ndufs3 (119814166): NADH dehydrogenase [ubiquinone] iron-sulfur protein 3, mitochondrial [K03936; EC 7.1.1.2]
Ndufs4 (119810090): NADH dehydrogenase [ubiquinone] iron-sulfur protein 4, mitochondrial [K03937]
119809107: NADH dehydrogenase (ubiquinone) Fe-S protein 5 [K03938]
119803219: NADH dehydrogenase (ubiquinone) Fe-S protein 5 [K03938]
119810541: NADH dehydrogenase (ubiquinone) Fe-S protein 5 [K03938]
Ndufs5 (119816982): NADH dehydrogenase [ubiquinone] iron-sulfur protein 5 [K03938]
119818379: NADH dehydrogenase (ubiquinone) Fe-S protein 5 [K03938]
119825922: NADH dehydrogenase (ubiquinone) Fe-S protein 5 [K03938]
Ndufs6 (119810417): NADH dehydrogenase [ubiquinone] iron-sulfur protein 6, mitochondrial [K03939]
Ndufs7 (119821308): NADH dehydrogenase [ubiquinone] iron-sulfur protein 7, mitochondrial isoform X1 [K03940; EC 7.1.1.2]
Ndufs8 (119814511): NADH dehydrogenase [ubiquinone] iron-sulfur protein 8, mitochondrial [K03941; EC 7.1.1.2]
Ndufc1 (119826441): NADH dehydrogenase [ubiquinone] 1 subunit C1, mitochondrial [K03967]
119802653: NADH dehydrogenase (ubiquinone) 1 subunit C2 [K03968]
Sdha (119809157): succinate dehydrogenase [ubiquinone] flavoprotein subunit, mitochondrial isoform X1 [K00234; EC 1.3.5.1]
Sdhb (119816786): succinate dehydrogenase [ubiquinone] iron-sulfur subunit, mitochondrial isoform X1 [K00235; EC 1.3.5.1]
Sdhc (119827624): succinate dehydrogenase cytochrome b560 subunit, mitochondrial isoform X1 [K00236]
Sdhd (119809004): succinate dehydrogenase [ubiquinone] cytochrome b small subunit, mitochondrial [K00237]
119816634: ubiquinol-cytochrome c reductase iron-sulfur subunit [K00411; EC 7.1.1.8]
119822897: ubiquinol-cytochrome c reductase cytochrome c1 subunit [K00413]
119810716: cytochrome b-c1 complex subunit 1, mitochondrial [K00414]
119818376: cytochrome b-c1 complex subunit 2, mitochondrial [K00415]
119817782: ubiquinol-cytochrome c reductase subunit 6 [K00416]
119823100: ubiquinol-cytochrome c reductase subunit 7 [K00417]
119826150: ubiquinol-cytochrome c reductase subunit 7 [K00417]
119812643: ubiquinol-cytochrome c reductase subunit 8 [K00418]
119822943: ubiquinol-cytochrome c reductase subunit 10 [K00420]
119824516: ubiquinol-cytochrome c reductase subunit 10 [K00420]
119801810: cytochrome c oxidase subunit 4 [K02263]
119815669: cytochrome c oxidase subunit 4 [K02263]
119808969: cytochrome c oxidase subunit 5a [K02264]
119820956: cytochrome c oxidase subunit 5b [K02265]
119800700: cytochrome c oxidase subunit 5b [K02265]
119823348: cytochrome c oxidase subunit 5b [K02265]
119824540: cytochrome c oxidase subunit 6a [K02266]
119813186: cytochrome c oxidase subunit 6a [K02266]
119826874: cytochrome c oxidase subunit 6a [K02266]
119821317: cytochrome c oxidase subunit 6b [K02267]
119803616: cytochrome c oxidase subunit 6b [K02267]
119812348: cytochrome c oxidase subunit 6b [K02267]
119820632: cytochrome c oxidase subunit 6b [K02267]
119823502: cytochrome c oxidase subunit 6c [K02268]
119804134: cytochrome c oxidase subunit 6c [K02268]
Cox7a2l (119808129): cytochrome c oxidase subunit 7a [K02270]
119821387: cytochrome c oxidase subunit 7a [K02270]
119810497: cytochrome c oxidase subunit 7a [K02270]
119820589: cytochrome c oxidase subunit 7a [K02270]
119821824: cytochrome c oxidase subunit 7b [K02271]
119824561: cytochrome c oxidase subunit 7b [K02271]
119804752: cytochrome c oxidase subunit 7b [K02271]
119807117: cytochrome c oxidase subunit 7b [K02271]
119818750: cytochrome c oxidase subunit 7c [K02272]
119809813: cytochrome c oxidase subunit 7c [K02272]
119824069: cytochrome c oxidase subunit 7c [K02272]
119822805: cytochrome c oxidase subunit 8 [K02273]
119818361: cytochrome c oxidase subunit 8 [K02273]
119806473: cytochrome c oxidase subunit 8 [K02273]
Atp5f1a (119814908): ATP synthase subunit alpha, mitochondrial [K02132]
Atp5f1b (119803617): ATP synthase subunit beta, mitochondrial [K02133; EC 7.1.2.2]
119801085: F-type H+-transporting ATPase subunit gamma [K02136]
Atp5f1c (119816174): ATP synthase subunit gamma, mitochondrial isoform X1 [K02136]
Atp5f1d (119821561): ATP synthase subunit delta, mitochondrial [K02134]
Atp5f1e (119814896): ATP synthase subunit epsilon, mitochondrial [K02135]
Atp5pb (119800757): ATP synthase F(0) complex subunit B1, mitochondrial [K02127]
119807929: F-type H+-transporting ATPase subunit c [K02128]
119827952: F-type H+-transporting ATPase subunit c [K02128]
Atp5mc2 (119822775): ATP synthase F(0) complex subunit C2, mitochondrial [K02128]
Atp5mc3 (119818833): ATP synthase F(0) complex subunit C3, mitochondrial [K02128]
Atp5mc1 (119812397): ATP synthase F(0) complex subunit C1, mitochondrial [K02128]
119826216: F-type H+-transporting ATPase subunit c [K02128]
119807061: F-type H+-transporting ATPase subunit c [K02128]
119817869: F-type H+-transporting ATPase subunit d [K02138]
Atp5pd (119812417): ATP synthase subunit d, mitochondrial isoform X1 [K02138]
Atp5po (119824792): ATP synthase subunit O, mitochondrial [K02137]
119825399: F-type H+-transporting ATPase subunit O [K02137]
119813406: F-type H+-transporting ATPase subunit O [K02137]
Atp5pf (119824693): ATP synthase-coupling factor 6, mitochondrial [K02131]
Vdac1 (119812709): LOW QUALITY PROTEIN: voltage-dependent anion-selective channel protein 1 [K05862]
Vdac2 (119800149): voltage-dependent anion-selective channel protein 2 [K15040]
Vdac3 (119812859): voltage-dependent anion-selective channel protein 3 [K15041]
119807859: solute carrier family 25 (mitochondrial adenine nucleotide translocator), member 4/5/6/31 [K05863]
119800309: solute carrier family 25 (mitochondrial adenine nucleotide translocator), member 4/5/6/31 [K05863]
119815168: solute carrier family 25 (mitochondrial adenine nucleotide translocator), member 4/5/6/31 [K05863]
119817121: solute carrier family 25 (mitochondrial adenine nucleotide translocator), member 4/5/6/31 [K05863]
119804458: solute carrier family 25 (mitochondrial adenine nucleotide translocator), member 4/5/6/31 [K05863]
Slc25a5 (119804649): ADP/ATP translocase 2 [K05863]
Slc25a4 (119812148): ADP/ATP translocase 1 [K05863]
119812681: solute carrier family 25 (mitochondrial adenine nucleotide translocator), member 4/5/6/31 [K05863]
119819282: solute carrier family 25 (mitochondrial adenine nucleotide translocator), member 4/5/6/31 [K05863]
Slc25a31 (119826727): LOW QUALITY PROTEIN: ADP/ATP translocase 4 [K05863]
Ppif (119827941): peptidyl-prolyl cis-trans isomerase F, mitochondrial [K09565; EC 5.2.1.8]
Prkcg (119820784): protein kinase C gamma type [K19663; EC 2.7.11.13]
Nos3 (119807052): LOW QUALITY PROTEIN: nitric oxide synthase, endothelial [K13242; EC 1.14.13.39]
119814898: glyceraldehyde-3-phosphate dehydrogenase-like [K00134; EC 1.2.1.12]
119815417: glyceraldehyde-3-phosphate dehydrogenase-like [K00134; EC 1.2.1.12]
119807305: LOW QUALITY PROTEIN: glyceraldehyde-3-phosphate dehydrogenase, testis-specific-like [K00134; EC 1.2.1.12]
119809429: glyceraldehyde-3-phosphate dehydrogenase-like [K00134; EC 1.2.1.12]
119809155: glyceraldehyde-3-phosphate dehydrogenase-like [K00134; EC 1.2.1.12]
119815493: glyceraldehyde-3-phosphate dehydrogenase-like [K00134; EC 1.2.1.12]
119809687: glyceraldehyde-3-phosphate dehydrogenase-like [K00134; EC 1.2.1.12]
119816981: glyceraldehyde-3-phosphate dehydrogenase-like [K00134; EC 1.2.1.12]
119823438: glyceraldehyde-3-phosphate dehydrogenase [K00134; EC 1.2.1.12]
119823565: glyceraldehyde-3-phosphate dehydrogenase-like isoform X1 [K00134; EC 1.2.1.12]
119804638: glyceraldehyde-3-phosphate dehydrogenase-like [K00134; EC 1.2.1.12]
119804679: glyceraldehyde-3-phosphate dehydrogenase-like [K00134; EC 1.2.1.12]
119805300: glyceraldehyde-3-phosphate dehydrogenase-like [K00134; EC 1.2.1.12]
119805853: glyceraldehyde-3-phosphate dehydrogenase-like [K00134; EC 1.2.1.12]
119812736: glyceraldehyde-3-phosphate dehydrogenase-like [K00134; EC 1.2.1.12]
119826241: glyceraldehyde-3-phosphate dehydrogenase-like [K00134; EC 1.2.1.12]
119826248: glyceraldehyde-3-phosphate dehydrogenase-like [K00134; EC 1.2.1.12]
119826257: glyceraldehyde-3-phosphate dehydrogenase-like [K00134; EC 1.2.1.12]
Gapdh (119806583): glyceraldehyde-3-phosphate dehydrogenase [K00134; EC 1.2.1.12]
119800152: glyceraldehyde-3-phosphate dehydrogenase-like [K00134; EC 1.2.1.12]
119807293: glyceraldehyde-3-phosphate dehydrogenase-like [K00134; EC 1.2.1.12]
Parp1 (119827962): poly [ADP-ribose] polymerase 1 [K24070; EC 2.4.2.30]
G6pd (119804667): glucose-6-phosphate 1-dehydrogenase [K00036; EC 1.1.1.49, 1.1.1.363]
Gsr (119812138): glutathione reductase, mitochondrial [K00383; EC 1.8.1.7]
Tgfbr1 (119826264): TGF-beta receptor type-1 isoform X1 [K04674; EC 2.7.11.30]
Tgfbr2 (119810460): TGF-beta receptor type-2 isoform X1 [K04388; EC 2.7.11.30]
Smad2 (119814613): mothers against decapentaplegic homolog 2 [K04500]
Smad3 (119809845): mothers against decapentaplegic homolog 3 [K23605]
Plcb2 (119814344): 1-phosphatidylinositol 4,5-bisphosphate phosphodiesterase beta-2 isoform X1 [K05858; EC 3.1.4.11]
Plcb1 (119814366): 1-phosphatidylinositol 4,5-bisphosphate phosphodiesterase beta-1 isoform X1 [K05858; EC 3.1.4.11]
Plcb4 (119814933): 1-phosphatidylinositol 4,5-bisphosphate phosphodiesterase beta-4 [K05858; EC 3.1.4.11]
Plcb3 (119824882): 1-phosphatidylinositol 4,5-bisphosphate phosphodiesterase beta-3 [K05858; EC 3.1.4.11]
119812098: angiotensin-converting enzyme [K01283; EC 3.4.15.1]
119812858: angiotensin-converting enzyme-like protein Ace3 [K01283; EC 3.4.15.1]

## Compounds on the reference map, across all species
H2O; ATP; NADPH; NADP+; Pyruvate; Acetyl-CoA; Hydrogen peroxide; D-Glucose; UDP-N-acetyl-alpha-D-glucosamine; Glutathione; Calcium cation; D-Fructose 6-phosphate; D-Glucose 6-phosphate; D-Fructose; D-Glyceraldehyde 3-phosphate; Glutathione disulfide; Fatty acid; Diacylglycerol; N-Acylsphingosine; 3-Phospho-D-glyceroyl phosphate; L-Carnitine; D-Glucosamine 6-phosphate; Starch; Nitric oxide; Methylglyoxal; Superoxide; D-Sorbitol; Angiotensin I; Angiotensin II; Long-chain acyl-CoA; Phosphatidylinositol-3,4,5-trisphosphate; alpha-D-Glucosamine 1-phosphate; Hydroxyl radical; [Protein]-N(epsilon)-(carboxymethyl)lysine; [Protein]-N(epsilon)-(carboxyethyl)lysine; [Protein]-pyrraline; [Protein]-pentosidine; Fructose 3-phosphate; 3-Deoxyglucosone

## Related pathways
Glycolysis / Gluconeogenesis; Citrate cycle (TCA cycle); Oxidative phosphorylation; Amino sugar and nucleotide sugar metabolism; PPAR signaling pathway; Sphingolipid signaling pathway; mTOR signaling pathway; Apoptosis; Cardiac muscle contraction; TGF-beta signaling pathway; Renin-angiotensin system; Insulin signaling pathway; Type II diabetes mellitus; Insulin resistance; AGE-RAGE signaling pathway in diabetic complications; Type I diabetes mellitus
